Protein biosynthesis > ribosome biogenesis > large ribosomal subunit (LSU) > LSU proteome > component RPL23a
Marchantia polymorpha, MapMan bin assignment (PLAZA 5.0)

Identifier: 17.1.2.1.24
Parent bin: Protein biosynthesis > ribosome biogenesis > large ribosomal subunit (LSU) > LSU proteome

Genes assigned to this bin (1):
- Mapoly0028s0094
